NAD biosynthesis in Nakamurella multipartita DSM 44233

Genome GCF_000024365.1 (Actinomycetota); 7 of 9 orthologous groups present.

- NadB, Aspartate oxidase (COG0029; EC 1.4.3.16): NAMU_RS01125 (WP_052307728.1, 405 aa), NAMU_RS15630 (WP_015748366.1, 538 aa)
  L-aspartate + O2 = iminosuccinate + H2O2
- NadA, Quinolinate synthase (COG0379; EC 2.5.1.72): NAMU_RS15635 (WP_015748367.1, 334 aa)
  iminosuccinate + dihydroxyacetone phosphate = quinolinate + phosphate + 2 H2O + H(+)
- NadC, Nicotinate-nucleotide pyrophosphorylase (COG0157; EC 2.4.2.19): NAMU_RS15625 (WP_015748365.1, 282 aa)
  nicotinate beta-D-ribonucleotide + CO2 + diphosphate = quinolinate + 5-phospho-alpha-D-ribose 1-diphosphate + 2 H(+)
- PncB, Nicotinate phosphoribosyltransferase (COG1488; EC 6.3.4.21): NAMU_RS08455 (WP_015746986.1, 438 aa)
  5-phospho-alpha-D-ribose 1-diphosphate + nicotinate + ATP + H2O = nicotinate beta-D-ribonucleotide + ADP + phosphate + diphosphate
- NadD, Nicotinate mononucleotide adenylyltransferase (COG1057; EC 2.7.7.18): NAMU_RS07540 (WP_015746813.1, 206 aa)
  nicotinate beta-D-ribonucleotide + ATP + H(+) = deamido-NAD(+) + diphosphate
- NadE, NAD+ synthase (COG0171; EC 6.3.1.5): NAMU_RS02395 (WP_015745820.1, 679 aa), NAMU_RS27760 (WP_015749579.1, 328 aa)
  deamido-NAD(+) + NH4(+) + ATP = AMP + diphosphate + NAD(+) + H(+)
- PncC, Nicotinamide mononucleotide deamidase (COG1546; EC 3.5.1.42): NAMU_RS13870 (WP_015748033.1, 181 aa)
  beta-nicotinamide D-ribonucleotide + H2O = nicotinate beta-D-ribonucleotide + NH4(+)
Not found in this genome: NadR (COG1056), NadR3 (COG3172)
